Acetyl-CoA biosynthesis in Psychrobacter immobilis

Class: Metabolic intermediate biosynthesis. Proteins placed by automatic annotation (unreviewed entries).

Sub-pathway: acetyl-CoA from acetate
Step 1 of 2: acetate kinase (EC 2.7.2.1). Genes: ackA (C8D84_10766, A0A2V1ZUG1)
  acetate + ATP = acetyl phosphate + ADP [RHEA:11352]
Step 2 of 2: phosphate acetyltransferase (EC 2.3.1.8). Genes: C8D84_10765 (A0A2V2A5A1)
  acetyl-CoA + phosphate = acetyl phosphate + CoA [RHEA:19521]
